L-valine biosynthesis in Albimonas pacifica

Class: Amino-acid biosynthesis. Proteins placed by automatic annotation (unreviewed entries).

Sub-pathway: L-valine from pyruvate
Step 1 of 4: acetolactate synthase (EC 2.2.1.6). Genes: SAMN05216258_109235 (A0A1I3L6Z3), SAMN05216258_109233 (A0A1I3L714)
  2 pyruvate + H(+) = (2S)-2-acetolactate + CO2 [RHEA:25249]
Step 2 of 4: ketol-acid reductoisomerase (NADP(+)) (EC 1.1.1.86); ketol-acid reductoisomerase [NAD(P)(+)] (EC 1.1.1.383). Genes: ilvC (SAMN05216258_105357, A0A1I3GUY8)
  (2R)-2,3-dihydroxy-3-methylbutanoate + NADP(+) = (2S)-2-acetolactate + NADPH + H(+) [RHEA:22068]
  (2R,3R)-2,3-dihydroxy-3-methylpentanoate + NADP(+) = (S)-2-ethyl-2-hydroxy-3-oxobutanoate + NADPH + H(+) [RHEA:13493]
Step 3 of 4: dihydroxy-acid dehydratase (EC 4.2.1.9). Genes: ilvD (SAMN05216258_104385, A0A1I3FMH4), ilvD (SAMN05216258_11481, A0A1I3NUK0)
  (2R)-2,3-dihydroxy-3-methylbutanoate = 3-methyl-2-oxobutanoate + H2O [RHEA:24809]
  (2R,3R)-2,3-dihydroxy-3-methylpentanoate = (S)-3-methyl-2-oxopentanoate + H2O [RHEA:27694]
Step 4 of 4: branched-chain-amino-acid transaminase (EC 2.6.1.42). Genes: ilvE (SAMN05216258_10476, A0A1I3F5B8)
  L-leucine + 2-oxoglutarate = 4-methyl-2-oxopentanoate + L-glutamate [RHEA:18321]
  L-isoleucine + 2-oxoglutarate = (S)-3-methyl-2-oxopentanoate + L-glutamate [RHEA:24801]
  L-valine + 2-oxoglutarate = 3-methyl-2-oxobutanoate + L-glutamate [RHEA:24813]
